Solute transport > channels > MCU calcium uniporter complex > channel component MCU
Sorghum bicolor, MapMan bin assignment (PLAZA 5.0)

Identifier: 24.3.15.1
Parent bin: Solute transport > channels > MCU calcium uniporter complex

Genes assigned to this bin (5):
LOC110429601, LOC8055294, LOC8065203, LOC8071458, LOC8085263
